Organism: Elaeis guineensis
Source: OilpalmCyc enzyme list, placed on PMN pathways by enzyme name (computationally predicted pathway/genome database)

Reactions in order:
1. salicylate + UDP-α-D-glucose => salicylate 2-O-β-D-glucoside + UDP + H+ (EC 2.4.1)
   enzyme: salicylate glucosyltransferase, encoded by p5.00_sc00123_p0062, p5.00_sc21418_p0001, p5.00_sc00008_p0039, p5.00_sc00060_p0057, p5.00_sc00008_p0253, p5.00_sc00008_p0255, p5.00_sc00008_p0256, p5.00_sc00008_p0257, p5.00_sc00063_p0025, p5.00_sc00167_p0015, p5.00_sc00011_p0001, p5.00_sc00240_p0001, p5.00_sc00020_p0013

Genes (13): p5.00_sc00123_p0062, p5.00_sc21418_p0001, p5.00_sc00008_p0039, p5.00_sc00060_p0057, p5.00_sc00008_p0253, p5.00_sc00008_p0255, p5.00_sc00008_p0256, p5.00_sc00008_p0257, p5.00_sc00063_p0025, p5.00_sc00167_p0015, p5.00_sc00011_p0001, p5.00_sc00240_p0001, p5.00_sc00020_p0013

Pathway name: salicylate glucosides biosynthesis IV

Identifier: PWY-6762
Synonyms: SA glucosides biosynthesis IV; salicylate 2-O-β-D-glucoside biosynthesis; salicylic acid glucosides biosynthesis IV; SAG-β-D-glucoside biosynthesis; salicylic acid 2-O-β-D-glucoside biosynthesis
Pathway class: Salicylate Biosynthesis
Evidence in the reference record: experimental
References: PMID 20177744, 18248508

Summary (from the reference record of this pathway):
General Background Salicylic acid (salicylate; SA) is an aromatic compound commonly found throughout the plant kingdom that is also found in some bacteria. In plants SA affects numerous biological and physiological processes, including plant defense (via the systematic acquired resistance system [PMID 15283665, 12873532]), allelopathy, flowering, and stomatal movement. Given its important signaling role, plants often chemically modify SA by attaching glycosyl, methyl, or other groups to SA to alters its activity, volatility, or other properties. In particular, salicylate 2-O-β-D-glucoside (SAG) is believed to be more water-soluble than SA, thus enabling it enter the vacuole more easily via an ABC transporter or a H+-antiporter [PMID 15032822, 15871031]. This process may serve to prevent plants from being over-exposed to active SA and/or may enable the storage of this important signaling compound [PMID 18248508]. Notably, in some species, enzymes that perform this glucosylation are up-regulated as levels of SA rise. About This Pathway A number of plant species have been shown to catalyze the formation of SAG, such as Nicotiana tabacum (tobacco) [PMID 15871031], Populus (poplar) species and hybrids, [PMID 20177744, 17599371], Brassica napus [PMID 19449088], and Oryza sativa (rice) [PMID 12228500]. SAG may be further modified to produce additional salicylate glucosides that differ between species. For example, 2,5-dihydroxybenzoate 2-O-β-D-glucoside is made by Arabidopsis thaliana col (see salicylate glucosides biosynthesis I) [PMID 18248508].
